Glyoxylate cycle in Tenacibaculum aiptasiae

Class: Carbohydrate metabolism. Proteins placed by automatic annotation (unreviewed entries).

Sub-pathway: (S)-malate from isocitrate
Step 2 of 2: malate synthase (EC 2.3.3.9). Genes: aceB (F7018_05345, A0A7J5AQ41)
  glyoxylate + acetyl-CoA + H2O = (S)-malate + CoA + H(+) [RHEA:18181]
